# Phosphotransferase system (PTS) - Corynebacterium variabile
KEGG pathway cva02060
Organism: Corynebacterium variabile (Prokaryotes > Bacteria > Actinomycetota > Corynebacterium)
Genes are placed on KEGG's reference pathway by orthology. The organism may not use every step.
Class: Environmental Information Processing > Membrane transport

## Interactions and regulation (reference wiring, genes placed by orthology)
  Key: -> activation, -| inhibition, => induced expression, =| repressed expression, --- binding, -+- dissociation, ..> indirect effect, -/- lost interaction, ... state change.
  ptsI -> CVAR_1602 [ptsH] (phosphorylation)
  CVAR_1602 [ptsH] -> nagE; ptsG (phosphorylation)
  nagE is linked to D-Glucose 6-phosphate (relation type not given)
  nagE is linked to Maltose 6'-phosphate/D-Glucose 6-phosphate (relation type not given)
  ptsG is linked to Arbutin 6-phosphate/Salicin 6-phosphate (relation type not given)
  nagE is linked to Arbutin 6-phosphate/Salicin 6-phosphate/6-Phospho-beta-D-glucosyl-(1,4)-D-glucose (relation type not given)
  nagE is linked to N-Acetylmuramic acid 6-phosphate (relation type not given)
  nagE is linked to alpha,alpha'-Trehalose 6-phosphate (relation type not given)
  CVAR_1602 [ptsH] -> ptsF (phosphorylation)
  D-Glucose is linked to nagE (relation type not given)
  Maltose/D-Glucose is linked to nagE (relation type not given)
  Arbutin/Salicin is linked to ptsG (relation type not given)
  Arbutin/Salicin/Cellobiose is linked to nagE (relation type not given)
  alpha,alpha-Trehalose is linked to nagE (relation type not given)
  N-Acetylmuramate is linked to nagE (relation type not given)

## Genes
  ptsI (CVAR_1600): phosphoenolpyruvate-protein phosphotransferase [K08483; EC 2.7.3.9]
  CVAR_1602: phosphocarrier protein HPr [K02784]
  nagE (CVAR_0388): PTS system N-acetylglucosamine-specific component II [K02777; EC 2.7.1.-]
  ptsG (CVAR_1231): PTS system glucose-specific component II [K02757; EC 2.7.1.-]
  ptsF (CVAR_2115): PTS system fructose-specific component II [K02770; EC 2.7.1.202]
